AGORA2 Phascolarctobacterium succinatutens YIT 12067: Terpenoid backbone biosynthesis
Organism: Phascolarctobacterium succinatutens YIT 12067
7 reactions and 6 genes.
Reactions are grouped by the subsystem they have in other AGORA2 strains.

1. 1-deoxy-D-xylulose 5-phosphate synthase, EC 4.1.3.37
   Glyceraldehyde 3-phosphate + H+ + Pyruvate -> CO2 + 1-deoxy-D-xylulose 5-phosphate  (cytoplasm)
   Genes: 626939.3.567.peg

2. 1-deoxy-D-xylulose reductoisomerase, reversible, EC 1.1.1.267
   1-deoxy-D-xylulose 5-phosphate + H+ + NADPH <-> 2-C-methyl-D-erythritol 4-phosphate + NADP+  (cytoplasm)
   Genes: 626939.3.peg.1753

3. 2-C-methyl-D-erythritol 4-phosphate cytidylyltransferase, EC 2.7.7.60
   2-C-methyl-D-erythritol 4-phosphate + CTP + H+ -> 4-(cytidine 5-diphospho)-2-C-methyl-D-erythritol + Diphosphate  (cytoplasm)
   Genes: 626939.3.peg.962

4. 4-(cytidine 5-diphospho)-2-C-methyl-D-erythritol kinase, EC 2.7.1.148
   4-(cytidine 5-diphospho)-2-C-methyl-D-erythritol + ATP -> 2-phospho-4-(cytidine 5-diphospho)-2-C-methyl-D-erythritol + ADP + H+  (cytoplasm)
   Genes: 626939.3.peg.493

5. 2-C-methyl-D-erythritol 2,4-cyclodiphosphate synthase, EC 4.6.1.12
   2-phospho-4-(cytidine 5-diphospho)-2-C-methyl-D-erythritol -> 2-C-methyl-D-erythritol 2,4-cyclodiphosphate + CMP  (cytoplasm)
   Genes: 626939.3.peg.963

6. 2C-methyl-D-erythritol 2,4 cyclodiphosphate dehydratase, EC 1.17.7.1
   2-C-methyl-D-erythritol 2,4-cyclodiphosphate + NADH -> 1-hydroxy-2-methyl-2-(E)-butenyl 4-diphosphate + H2O + NAD+  (cytoplasm)
   Genes: 626939.3.peg.1755

7. isopentenyl-diphosphateNAD(P)+ oxidoreductase, EC 1.17.1.2
   1-hydroxy-2-methyl-2-(E)-butenyl 4-diphosphate + H+ + NADPH -> H2O + Isopentenyl diphosphate + NADP+  (cytoplasm)